Lipopolysaccharide biosynthesis in Polynucleobacter victoriensis

Class: Bacterial outer membrane biogenesis. Proteins placed by automatic annotation (unreviewed entries).

Member: 3-deoxy-8-phosphooctulonate synthase (EC 2.5.1.55). Genes: kdsA (SAMN06295916_0138, A0A212T1R6)
  D-arabinose 5-phosphate + phosphoenolpyruvate + H2O = 3-deoxy-alpha-D-manno-2-octulosonate-8-phosphate + phosphate [RHEA:14053]
